Organism: Nyctibius grandis. Proteins placed by automatic annotation (unreviewed entries).

Member: cholesterol monooxygenase (side-chain-cleaving) (EC 1.14.15.6). Genes: Cyp11a1_2 (NYCGRA_R15216, A0A7L2GXQ5), Cyp11a1_1 (NYCGRA_R10387, A0A7L2GYV7)
  6 reduced [adrenodoxin] + cholesterol + 3 O2 + 6 H(+) = 4-methylpentanal + pregnenolone + 6 oxidized [adrenodoxin] + 4 H2O [RHEA:35739]

Pathway: C21-steroid hormone metabolism (lipid metabolism) in Nyctibius grandis.
